A KEGG organism pathway
Organism: Acidovorax temperans (Prokaryotes > Bacteria > Betaproteobacteria > Acidovorax)
Genes are placed on KEGG's reference pathway by orthology. The organism may not use every step.

Reactions
D-Glucose 1-phosphate => UDP-glucose. UTP + D-Glucose 1-phosphate <=> Diphosphate + UDP-glucose (R00289, EC 2.7.7.9). Catalysed by UTP--glucose-1-phosphate uridylyltransferase: galU (PQV96_06150).
2,5-Dioxopentanoate => 2-Oxoglutarate. 2,5-Dioxopentanoate + NADP+ + H2O <=> 2-Oxoglutarate + NADPH + H+ (R00264, EC 1.2.1.26). Catalysed by 2,5-dioxopentanoate dehydrogenase: PQV96_20330.
2,5-Dioxopentanoate => 2-Oxoglutarate. 2,5-Dioxopentanoate + NAD+ + H2O <=> 2-Oxoglutarate + NADH + H+ (R11768, EC 1.2.1.-). Catalysed by alpha-ketoglutaric semialdehyde dehydrogenase: PQV96_21445.
D-Ribulose 5-phosphate <=> D-Xylulose 5-phosphate (R01529, EC 5.1.3.1). Catalysed by ribulose-phosphate 3-epimerase: rpe (PQV96_01640), rpe (PQV96_21995).

This pathway is Pentose and glucuronate interconversions - Acidovorax temperans.
KEGG pathway atem00040
Class: Metabolism > Carbohydrate metabolism
